EMBL GEMs Streptomyces ghanaensis ATCC 14672: Threonine and Lysine Metabolism
Organism: Streptomyces ghanaensis ATCC 14672
13 reactions and 19 genes.
The model file names no subsystems; reactions are grouped by the subsystem or pathway that their identifiers have in BiGG, VMH, KEGG or MetaCyc, so a group may be only a fragment of its pathway.

reaction | equation | compartment | EC | gene rule | PMID
Aspartate kinase | L-Aspartate + ATP ⇌ 4-Phospho-L-aspartate + ADP | cytosol | 2.7.2.4 | WP_004985358.1 | -
Aspartate-semialdehyde dehydrogenase | L-Aspartate 4-semialdehyde + NADP+ + Phosphate ⇌ 4-Phospho-L-aspartate + H+ + NADPH | cytosol | 1.2.1.11 | WP_004988068.1 or WP_043494525.1 | -
L-allo-threonine dehydrogenase | L-Allo-threonine + NADP+ ⇌ L-2-Amino-3-oxobutanoate + H+ + NADPH | cytosol | 1.1.1.381 | WP_004984816.1 | -
Homoserine dehydrogenase (NADPH) | L-Homoserine + NADP+ ⇌ L-Aspartate 4-semialdehyde + H+ + NADPH | cytosol | 1.1.1.3 | WP_043494180.1 | -
Dihydrodipicolinate synthase | L-Aspartate 4-semialdehyde + Pyruvate → 2,3-Dihydrodipicolinate + H+ + 2 H2O | cytosol | - | WP_004982684.1 | -
Dihydrodipicolinate reductase (NADPH) | 2,3-Dihydrodipicolinate + H+ + NADPH → NADP+ + 2,3,4,5-Tetrahydrodipicolinate | cytosol | 1.3.1.26 | WP_004982695.1 | -
Tetrahydrodipicolinate succinylase | H2O + Succinyl-CoA + 2,3,4,5-Tetrahydrodipicolinate → CoA + N-Succinyl-2-L-amino-6-oxoheptanedioate | cytosol | 2.3.1.117 | WP_004989643.1 | -
Succinyldiaminopimelate transaminase | 2-Oxoglutarate + N-Succinyl-LL-2,6-diaminoheptanedioate ⇌ L-Glutamate + N-Succinyl-2-L-amino-6-oxoheptanedioate | cytosol | 2.6.1.17 | WP_004983746.1 or WP_004985468.1 | -
Homoserine kinase | ATP + L-Homoserine → ADP + H+ + O-Phospho-L-homoserine | cytosol | 2.7.1.39 | WP_004983345.1 | -
Threonine synthase | H2O + O-Phospho-L-homoserine → Phosphate + L-Threonine | cytosol | 4.2.3.1 | WP_004983346.1 or WP_004986568.1 | -
Succinyl-diaminopimelate desuccinylase | H2O + N-Succinyl-LL-2,6-diaminoheptanedioate → LL-2,6-Diaminoheptanedioate + Succinate | cytosol | 3.5.1.18 | WP_004981079.1 or WP_004983742.1 | -
Diaminopimelate epimerase | LL-2,6-Diaminoheptanedioate ⇌ Meso-2,6-Diaminoheptanedioate | cytosol | 5.1.1.7 | WP_004982605.1 | -
Diaminopimelate decarboxylase | Meso-2,6-Diaminoheptanedioate + H+ → CO2 + L-Lysine | cytosol | 4.1.1.20 | WP_004983348.1 or WP_043495669.1 or WP_043496268.1 | -